Organism: Petunia axillaris
Source: MapMan bin assignment (PLAZA 5.0)

CDP-diacylglycerol synthase (4):
Peaxi162Scf00235g00732, Peaxi162Scf00803g00018, Peaxi162Scf00019g03123, Peaxi162Scf00813g00017

Phosphatidylglycerophosphate synthase (2):
Peaxi162Scf00072g01015, Peaxi162Scf00195g00099

Phosphatidylglycerophosphate phosphatase (2):
Peaxi162Scf00111g00031, Peaxi162Scf00807g00219

Phosphatidylglycerophosphate phosphatase (3):
Peaxi162Scf00001g00603, Peaxi162Scf00346g00411, Peaxi162Scf00944g00151

MapMan bin: Lipid metabolism > glycerolipid biosynthesis > phosphatidylglycerol
Identifier: 5.2.7
Parent bin: Lipid metabolism > glycerolipid biosynthesis
Child terms with annotated genes: Lipid metabolism > glycerolipid biosynthesis > phosphatidylglycerol > CDP-diacylglycerol synthase (4); Lipid metabolism > glycerolipid biosynthesis > phosphatidylglycerol > phosphatidylglycerophosphate synthase (PGPS) (2); Lipid metabolism > glycerolipid biosynthesis > phosphatidylglycerol > phosphatidylglycerophosphate phosphatase (PGPP) (2); Lipid metabolism > glycerolipid biosynthesis > phosphatidylglycerol > phosphatidylglycerophosphate phosphatase (PTPMT) (3)
